MapMan bin: protein > postranslational modification;RNA > regulation of transcription
Species: Chlamydomonas reinhardtii
Database: MapMan bin assignment (MapMan 3, JGI v5.5)
Parent bin: protein > postranslational modification;RNA
Child terms with annotated genes: protein > postranslational modification;RNA > regulation of transcription > C3H zinc finger family (1); protein > postranslational modification;RNA > regulation of transcription > putative transcription regulator (4); protein > postranslational modification;RNA > regulation of transcription > unclassified (1)

protein > postranslational modification;RNA > regulation of transcription > C3H zinc finger family (1):
CHLRE_08g371052v5

protein > postranslational modification;RNA > regulation of transcription > putative transcription regulator (4):
- CHLRE_01g042050v5 (uncharacterized protein)
- CHLRE_03g195850v5 (uncharacterized protein)
- CHLRE_14g615000v5 (uncharacterized protein)
- CHLRE_14g615100v5 (uncharacterized protein)

protein > postranslational modification;RNA > regulation of transcription > unclassified (1):
CHLRE_04g213904v5
